Organism: Zea mays ver5

Inferred computationally, by protein orthology, from the curated rice pathway; names of forms and residue numbers follow that pathway's proteins.

Steps (the source gives no order):

Reaction 1: Conversion of L-Cys to L-Ala
a protein L-cysteine + L-Cys → L-Ala + a protein-S-sulfanylcysteine
Location: mitochondrial matrix
Enzyme or catalyst: Zm00001eb310290, cysteine desulfurase activity (EC 2.8.1.7)
Where:
  L-Cys = L-cysteine zwitterion
  L-Ala = L-alanine zwitterion

Reaction 2: protein L-cysteine+ free L-cysteine->protein-S-sulfanylcysteine+L-alanine plastidic
a protein L-cysteine + L-Cys → a protein-S-sulfanylcysteine + L-Ala
Location: plastid stroma
Enzyme or catalyst: Zm00001eb195480, cysteine desulfurase activity (EC 2.8.1.7)

Participating genes (2): Zm00001eb195480, Zm00001eb310290

These steps make up the pathway: Alanine biosynthesis III
Plant Reactome R-ZMY-1119319; GO: alanine biosynthetic process (GO:0006523)

Parent pathway: Amino acid biosynthesis